# Ubiquitin mediated proteolysis - Tetrapisispora phaffii
KEGG pathway tpf04120
Organism: Tetrapisispora phaffii (Eukaryotes > Fungi > Ascomycetes > Saccharomycetes)
Derived from the reference map by orthology, which does not show that the pathway is active here.
Class: Genetic Information Processing > Folding, sorting and degradation

[Genes]
* TPHA0D04600 (TPHA_0D04600): ubiquitin-60S ribosomal protein L40 fusion protein [K02927]
* TPHA0E00240 (TPHA_0E00240): ubiquitin-60S ribosomal protein L40 fusion protein [K02927]
* TPHA0C02390 (TPHA_0C02390): ubiquitin-40S ribosomal protein S31 fusion protein [K02977]
* TPHA0F03610 (TPHA_0F03610): hypothetical protein [K03178; EC 6.2.1.45]
* TPHA0G00300 (TPHA_0G00300): hypothetical protein [K10684; EC 6.2.1.45]
* TPHA0J02760 (TPHA_0J02760): hypothetical protein [K10685; EC 6.2.1.45]
* TPHA0A03600 (TPHA_0A03600): hypothetical protein [K10686; EC 6.2.1.64]
* TPHA0J01750 (TPHA_0J01750): hypothetical protein [K10573; EC 2.3.2.23]
* TPHA0A03850 (TPHA_0A03850): hypothetical protein [K06689; EC 2.3.2.23]
* TPHA0I02460 (TPHA_0I02460): hypothetical protein [K04555; EC 2.3.2.23]
* TPHA0O00920 (TPHA_0O00920): hypothetical protein [K10576; EC 2.3.2.23]
* TPHA0B00770 (TPHA_0B00770): hypothetical protein [K10577]
* TPHA0K00820 (TPHA_0K00820): hypothetical protein [K04554; EC 2.3.2.23]
* TPHA0L00850 (TPHA_0L00850): hypothetical protein [K04649; EC 2.3.2.23]
* TPHA0F00390 (TPHA_0F00390): hypothetical protein [K10579; EC 2.3.2.34]
* TPHA0B03410 (TPHA_0B03410): hypothetical protein [K10580; EC 2.3.2.23]
* TPHA0M01280 (TPHA_0M01280): hypothetical protein [K02207; EC 2.3.2.23]
* TPHA0C04620 (TPHA_0C04620): hypothetical protein [K10589; EC 2.3.2.26]
* TPHA0C04050 (TPHA_0C04050): hypothetical protein [K10590; EC 2.3.2.26]
* TPHA0D01030 (TPHA_0D01030): hypothetical protein [K10591; EC 2.3.2.26]
* TPHA0K00280 (TPHA_0K00280): hypothetical protein [K10592; EC 2.3.2.26]
* TPHA0A03150 (TPHA_0A03150): hypothetical protein [K10597; EC 2.3.2.27]
* TPHA0F00240 (TPHA_0F00240): hypothetical protein [K10599; EC 2.3.2.27]
* TPHA0E02040 (TPHA_0E02040): hypothetical protein [K04706; EC 2.3.2.-]
* TPHA0J02980 (TPHA_0J02980): hypothetical protein [K04706; EC 2.3.2.-]
* TPHA0F02480 (TPHA_0F02480): hypothetical protein [K10601; EC 2.3.2.27]
* TPHA0P01470 (TPHA_0P01470): hypothetical protein [K03868; EC 2.3.2.32]
* TPHA0P00850 (TPHA_0P00850): hypothetical protein [K03347]
* TPHA0D02190 (TPHA_0D02190): hypothetical protein [K03094]
* TPHA0D00580 (TPHA_0D00580): hypothetical protein [K03361]
* TPHA0P00330 (TPHA_0P00330): hypothetical protein [K03361]
* TPHA0C01150 (TPHA_0C01150): hypothetical protein [K10259]
* TPHA0E00560 (TPHA_0E00560): hypothetical protein [K03360]
* TPHA0C01720 (TPHA_0C01720): hypothetical protein [K03872]
* TPHA0K01470 (TPHA_0K01470): hypothetical protein [K03869]
* TPHA0M00990 (TPHA_0M00990): hypothetical protein [K10570]
* TPHA0H00640 (TPHA_0H00640): hypothetical protein [K03358]
* TPHA0C00830 (TPHA_0C00830): hypothetical protein [K03349]
* TPHA0J01890 (TPHA_0J01890): hypothetical protein [K03363]
* TPHA0F00770 (TPHA_0F00770): hypothetical protein [K03364]
* TPHA0F02290 (TPHA_0F02290): hypothetical protein [K03348]
* TPHA0E00740 (TPHA_0E00740): hypothetical protein [K03350]
* TPHA0J00790 (TPHA_0J00790): hypothetical protein [K03351]
* TPHA0D01340 (TPHA_0D01340): hypothetical protein [K03352]
* TPHA0N01870 (TPHA_0N01870): hypothetical protein [K03353]
* TPHA0A05290 (TPHA_0A05290): hypothetical protein [K03355]
* TPHA0C01030 (TPHA_0C01030): hypothetical protein [K03356]
* TPHA0N01290 (TPHA_0N01290): hypothetical protein [K03357]
* TPHA0C00510 (TPHA_0C00510): hypothetical protein [K12416]
